# Pentose phosphate pathway - Hoyosella subflava
KEGG pathway asd00030
Organism: Hoyosella subflava (Prokaryotes > Bacteria > Actinomycetota > Hoyosella)
Derived from the reference map by orthology, which does not show that the pathway is active here.
Class: Metabolism > Carbohydrate metabolism

The pentose phosphate pathway is a process of glucose turnover that produces NADPH as reducing equivalents and pentoses as essential parts of nucleotides. There are two different phases in the pathway. One is irreversible oxidative phase in which glucose-6P is converted to ribulose-5P by oxidative decarboxylation, and NADPH is generated. The other is reversible non-oxidative phase in which phosphorylated sugars are interconverted to generate xylulose-5P, ribulose-5P, and ribose-5P. Phosphoribosyl pyrophosphate (PRPP) formed from ribose-5P is an activated compound used in the biosynthesis of histidine and purine/pyrimidine nucleotides. This pathway map also shows the Entner-Doudoroff pathway where 6-P-gluconate is dehydrated and then cleaved into pyruvate and glyceraldehyde-3P.

[Pentose phosphate pathway (Pentose phosphate cycle) (module M00004, complete in this genome)]
1. beta-D-Glucose 6-phosphate => D-Glucono-1,5-lactone 6-phosphate. beta-D-Glucose 6-phosphate + NADP+ <=> D-Glucono-1,5-lactone 6-phosphate + NADPH + H+ (R02736, EC 1.1.1.363, 1.1.1.49). Catalysed by glucose-6-phosphate 1-dehydrogenase: AS9A_2345, AS9A_3688. Alternatively: beta-D-Glucose 6-phosphate + NAD+ <=> D-Glucono-1,5-lactone 6-phosphate + NADH + H+ (R10907, EC 1.1.1.363). Catalysed by glucose-6-phosphate 1-dehydrogenase: AS9A_2345, AS9A_3688.
2. D-Glucono-1,5-lactone 6-phosphate => 6-Phospho-D-gluconate. D-Glucono-1,5-lactone 6-phosphate + H2O <=> 6-Phospho-D-gluconate (R02035, EC 3.1.1.31). Catalysed by 6-phosphogluconolactonase: devB (AS9A_1893).
3. 6-Phospho-D-gluconate => D-Ribulose 5-phosphate. 6-Phospho-D-gluconate + NADP+ <=> D-Ribulose 5-phosphate + CO2 + NADPH + H+ (R01528, EC 1.1.1.44). Catalysed by 6-phosphogluconate dehydrogenase: AS9A_3126. Alternatively: 6-Phospho-D-gluconate + NAD+ <=> D-Ribulose 5-phosphate + CO2 + NADH + H+ (R10221, EC 1.1.1.343). Catalysed by 6-phosphogluconate dehydrogenase: AS9A_3126.
4. D-Ribulose 5-phosphate <=> D-Xylulose 5-phosphate (R01529, EC 5.1.3.1). Catalysed by ribulose-phosphate 3-epimerase: AS9A_1878.
5. From the product of step 3: D-Ribulose 5-phosphate <=> D-Ribose 5-phosphate. D-Ribose 5-phosphate <=> D-Ribulose 5-phosphate (R01056, EC 5.3.1.6). Catalysed by ribose 5-phosphate isomerase B: AS9A_1081.
6. D-Ribose 5-phosphate + D-Xylulose 5-phosphate <=> Sedoheptulose 7-phosphate + D-Glyceraldehyde 3-phosphate. Sedoheptulose 7-phosphate + D-Glyceraldehyde 3-phosphate <=> D-Ribose 5-phosphate + D-Xylulose 5-phosphate (R01641, EC 2.2.1.1). Catalysed by transketolase: AS9A_1895, AS9A_3241, AS9A_3432.
7. Sedoheptulose 7-phosphate + D-Glyceraldehyde 3-phosphate <=> D-Erythrose 4-phosphate + D-Fructose 6-phosphate (R08575, EC 2.2.1.2). Catalysed by transaldolase: AS9A_1894, AS9A_3433.
8. D-Erythrose 4-phosphate + D-Xylulose 5-phosphate <=> D-Fructose 6-phosphate + D-Glyceraldehyde 3-phosphate. D-Fructose 6-phosphate + D-Glyceraldehyde 3-phosphate <=> D-Erythrose 4-phosphate + D-Xylulose 5-phosphate (R01067, EC 2.2.1.1). Catalysed by transketolase: AS9A_1895, AS9A_3241, AS9A_3432.
9. D-Fructose 6-phosphate <=> alpha-D-Glucose 6-phosphate. alpha-D-Glucose 6-phosphate <=> D-Fructose 6-phosphate (R13199, EC 5.3.1.9). Catalysed by glucose-6-phosphate isomerase: AS9A_3588.
10. alpha-D-Glucose 6-phosphate <=> beta-D-Glucose 6-phosphate (R02739, EC 5.3.1.9). Catalysed by glucose-6-phosphate isomerase: AS9A_3588.

[Entner-Doudoroff pathway, glucose-6P => glyceraldehyde-3P + pyruvate (module M00008, complete in this genome)]
1. beta-D-Glucose 6-phosphate => D-Glucono-1,5-lactone 6-phosphate. Reaction R02736 (AS9A_2345, AS9A_3688), as in step 1 of module M00004.
2. D-Glucono-1,5-lactone 6-phosphate => 6-Phospho-D-gluconate. Reaction R02035 (devB), as in step 2 of module M00004.
3. 6-Phospho-D-gluconate => 2-Dehydro-3-deoxy-6-phospho-D-gluconate. 6-Phospho-D-gluconate <=> 2-Dehydro-3-deoxy-6-phospho-D-gluconate + H2O (R02036, EC 4.2.1.12). Catalysed by phosphogluconate dehydratase: AS9A_3689.
4. 2-Dehydro-3-deoxy-6-phospho-D-gluconate <=> D-Glyceraldehyde 3-phosphate + Pyruvate (R05605, EC 4.1.2.14). Catalysed by 2-dehydro-3-deoxyphosphogluconate aldolase / (4S)-4-hydroxy-2-oxoglutarate aldolase: AS9A_3691.

[Formaldehyde assimilation, ribulose monophosphate pathway (module M00345, partly present)]
1. D-Ribulose 5-phosphate + Formaldehyde <=> D-arabino-Hex-3-ulose 6-phosphate. Reaction R05338. No gene is listed for this step.
2. D-arabino-Hex-3-ulose 6-phosphate <=> D-Fructose 6-phosphate. Reaction R05339. No gene is listed for this step.
3. D-Fructose 6-phosphate => D-Fructose 1,6-bisphosphate. ATP + D-Fructose 6-phosphate <=> ADP + D-Fructose 1,6-bisphosphate (R00756, EC 2.7.1.11). Catalysed by 6-phosphofructokinase 2: AS9A_2575; ATP-dependent phosphofructokinase / diphosphate-dependent phosphofructokinase: pfkA (AS9A_3202).
4. D-Fructose 1,6-bisphosphate <=> D-Glyceraldehyde 3-phosphate. D-Fructose 1,6-bisphosphate <=> Glycerone phosphate + D-Glyceraldehyde 3-phosphate (R01068, EC 4.1.2.13). Catalysed by fructose-bisphosphate aldolase, class II: AS9A_4059.

[Further reactions]
- D-Ribose 5-phosphate <=> 5-Phospho-alpha-D-ribose 1-diphosphate. ATP + D-Ribose 5-phosphate <=> AMP + 5-Phospho-alpha-D-ribose 1-diphosphate (R01049, EC 2.7.6.1). Catalysed by ribose-phosphate pyrophosphokinase: AS9A_3485.
- D-Fructose 6-phosphate <=> D-Fructose 1,6-bisphosphate. Diphosphate + D-Fructose 6-phosphate <=> Orthophosphate + D-Fructose 1,6-bisphosphate (R00764, EC 2.7.1.90). Catalysed by ATP-dependent phosphofructokinase / diphosphate-dependent phosphofructokinase: pfkA.
- D-Fructose 1,6-bisphosphate => D-Fructose 6-phosphate. D-Fructose 1,6-bisphosphate + H2O <=> D-Fructose 6-phosphate + Orthophosphate (R00762, EC 3.1.3.11). Catalysed by fructose-1,6-bisphosphatase II: glpX (AS9A_3403).
- alpha-D-Glucose 6-phosphate <=> beta-D-Fructose 6-phosphate (R02740, EC 5.3.1.9). Catalysed by glucose-6-phosphate isomerase: AS9A_3588.
- D-Gluconic acid => 6-Phospho-D-gluconate. ATP + D-Gluconic acid <=> ADP + 6-Phospho-D-gluconate (R01737, EC 2.7.1.12). Catalysed by gluconokinase: AS9A_3492.
- D-Gluconic acid => 2-Keto-D-gluconic acid. D-Gluconic acid + FAD <=> 2-Keto-D-gluconic acid + FADH2 (R01741, EC 1.1.99.3). Catalysed by gluconate 2-dehydrogenase alpha chain: AS9A_2241; gluconate 2-dehydrogenase gamma chain: AS9A_2242.
- D-Ribose <=> D-Ribose 5-phosphate. ATP + D-Ribose <=> ADP + D-Ribose 5-phosphate (R01051, EC 2.7.1.15). Catalysed by ribokinase: rbsK (AS9A_1134).
- alpha-D-Ribose 1-phosphate <=> D-Ribose 5-phosphate (R01057, EC 5.4.2.2). Catalysed by phosphoglucomutase: pgmA (AS9A_1339).
- 2-Deoxy-D-ribose 5-phosphate <=> D-Glyceraldehyde 3-phosphate. 2-Deoxy-D-ribose 5-phosphate <=> D-Glyceraldehyde 3-phosphate + Acetaldehyde (R01066, EC 4.1.2.4). Catalysed by deoxyribose-phosphate aldolase: deoC (AS9A_0616).
- Deoxyribose <=> 2-Deoxy-D-ribose 5-phosphate. 2-Deoxy-D-ribose 5-phosphate + ADP <=> Deoxyribose + ATP (R02750, EC 2.7.1.15). Catalysed by ribokinase: rbsK.

[Compounds on the reference map, across all species]
Pyruvate; D-Glucose; D-Fructose 6-phosphate; D-Ribose 5-phosphate; D-Glyceraldehyde 3-phosphate; 5-Phospho-alpha-D-ribose 1-diphosphate; D-Ribose; 3-Phospho-D-glycerate; D-Glucono-1,5-lactone; D-Ribulose 5-phosphate; 2-Dehydro-3-deoxy-D-gluconate; beta-D-Glucose; D-Xylulose 5-phosphate; D-Gluconic acid; D-Glycerate; D-Erythrose 4-phosphate; 6-Phospho-D-gluconate; D-Fructose 1,6-bisphosphate; D-Glyceraldehyde; alpha-D-Ribose 1-phosphate; 2-Phospho-D-glycerate; alpha-D-Glucose 6-phosphate; 2-Deoxy-D-ribose 1-phosphate; 2-Deoxy-D-ribose 5-phosphate; D-Ribose 1,5-bisphosphate; beta-D-Glucose 6-phosphate; D-Ribulose 1,5-bisphosphate; 6-Phospho-2-dehydro-D-gluconate; D-Glucono-1,5-lactone 6-phosphate; Deoxyribose; Sedoheptulose; 2-Amino-2-deoxy-D-gluconate; 2-Dehydro-3-deoxy-6-phospho-D-gluconate; Sedoheptulose 7-phosphate; D-arabino-Hex-3-ulose 6-phosphate; 2-Keto-D-gluconic acid; D-Glucosaminate-6-phosphate

[Modules complete in this genome]
- Pentose phosphate pathway (Pentose phosphate cycle) (M00004)
- PRPP biosynthesis, ribose-5P => PRPP (M00005)
- Pentose phosphate pathway, oxidative phase, glucose-6P => ribulose-5P (M00006)
- Pentose phosphate pathway, non-oxidative phase, fructose-6P => ribose-5P (M00007)
- Entner-Doudoroff pathway, glucose-6P => glyceraldehyde-3P + pyruvate (M00008)

[Related pathways]
- Glycolysis / Gluconeogenesis; Pentose and glucuronate interconversions; Galactose metabolism; Purine metabolism; Pyrimidine metabolism; Histidine metabolism; Glyoxylate and dicarboxylate metabolism; Vitamin B6 metabolism
